Pathway: beta-Alanine metabolism - Crocodylus porosus (Australian saltwater crocodile)
KEGG pathway cpoo00410
Organism: Crocodylus porosus (Australian saltwater crocodile) (Eukaryotes > Animals > Reptiles > Crocodylia)
Genes are placed on KEGG's reference pathway by orthology. The organism may not use every step.
Class: Metabolism > Metabolism of other amino acids

## Pyrimidine degradation, uracil => beta-alanine, thymine => 3-aminoisobutanoate (module M00046, complete in this genome)
1. Uracil <=> 5,6-Dihydrouracil. 5,6-Dihydrouracil + NADP+ <=> Uracil + NADPH + H+ (R00978, EC 1.3.1.2). Catalysed by dihydropyrimidine dehydrogenase (NADP+): DPYD (109307260).
2. 5,6-Dihydrouracil <=> 3-Ureidopropionate. 5,6-Dihydrouracil + H2O <=> 3-Ureidopropionate (R02269, EC 3.5.2.2). Catalysed by dihydropyrimidinase: DPYS (109321227).
3. 3-Ureidopropionate <=> beta-Alanine. 3-Ureidopropionate + H2O <=> beta-Alanine + CO2 + Ammonia (R00905, EC 3.5.1.6). Catalysed by beta-ureidopropionase: UPB1 (109313008).
4. New starting compound: Thymine => (R)-5,6-Dihydrothymine. (R)-5,6-Dihydrothymine + NADP+ <=> Thymine + NADPH + H+ (R01415, EC 1.3.1.2). Catalysed by dihydropyrimidine dehydrogenase (NADP+): DPYD.
5. (R)-5,6-Dihydrothymine => (R)-3-Ureidoisobutyrate. (R)-5,6-Dihydrothymine + H2O <=> (R)-3-Ureidoisobutyrate (R03055, EC 3.5.2.2). Catalysed by dihydropyrimidinase: DPYS.
6. (R)-3-Ureidoisobutyrate => (R)-3-Amino-2-methylpropanoate. (R)-3-Ureidoisobutyrate + H2O <=> (R)-3-Amino-2-methylpropanoate + CO2 + Ammonia (R04666, EC 3.5.1.6). Catalysed by beta-ureidopropionase: UPB1.

## Malonate semialdehyde pathway, propanoyl-CoA => acetyl-CoA (module M00013, partly present)
1. Propanoyl-CoA <=> Propenoyl-CoA. Electron-transferring flavoprotein + Propanoyl-CoA <=> Reduced electron-transferring flavoprotein + Propenoyl-CoA (R04432, EC 1.3.8.1). Catalysed by butyryl-CoA dehydrogenase: ACADS (109312862). Alternatively: Propanoyl-CoA + Oxygen <=> Propenoyl-CoA + Hydrogen peroxide (R12356, EC 1.3.3.6). Catalysed by acyl-CoA oxidase: ACOX1 (109315088), ACOX3 (109322284).
2. Propenoyl-CoA <=> 3-Hydroxypropionyl-CoA. 3-Hydroxypropionyl-CoA <=> Propenoyl-CoA + H2O (R03045, EC 4.2.1.17). Catalysed by enoyl-CoA hydratase / 3-hydroxyacyl-CoA dehydrogenase / 3,2-trans-enoyl-CoA isomerase: EHHADH (109315316); enoyl-CoA hydratase / long-chain 3-hydroxyacyl-CoA dehydrogenase: HADHA (109311569).
3. 3-Hydroxypropionyl-CoA <=> 3-Hydroxypropanoate. 3-Hydroxypropanoate + CoA <=> 3-Hydroxypropionyl-CoA + H2O (R03158, EC 3.1.2.4). Catalysed by 3-hydroxyisobutyryl-CoA hydrolase: HIBCH (109322994).
4. 3-Hydroxypropanoate <=> 3-Oxopropanoate. Reaction R01608. No gene is listed for this step.
5. 3-Oxopropanoate => Acetyl-CoA. 3-Oxopropanoate + CoA + NAD+ <=> Acetyl-CoA + CO2 + NADH + H+ (R00705, EC 1.2.1.18, 1.2.1.27). Catalysed by malonate-semialdehyde dehydrogenase (acetylating) / methylmalonate-semialdehyde dehydrogenase: ALDH6A1 (109321204). Alternatively: 3-Oxopropanoate + CoA + NADP+ <=> Acetyl-CoA + CO2 + NADPH + H+ (R00706, EC 1.2.1.18). Catalysed by malonate-semialdehyde dehydrogenase (acetylating) / methylmalonate-semialdehyde dehydrogenase: ALDH6A1.

## Further reactions
* beta-Alanine <=> 3-Oxopropanoate. beta-Alanine + 2-Oxoglutarate <=> 3-Oxopropanoate + L-Glutamate (R00908, EC 2.6.1.19). Catalysed by 4-aminobutyrate aminotransferase / (S)-3-amino-2-methylpropionate transaminase: ABAT (109313482).
* beta-Alanine <=> beta-Alanyl-L-lysine. ATP + L-Lysine + beta-Alanine <=> ADP + Orthophosphate + beta-Alanyl-L-lysine (R00910, EC 6.3.2.11). Catalysed by carnosine synthase: CARNS1 (109324621).
* beta-Alanine => beta-Alanyl-L-arginine. ATP + L-Arginine + beta-Alanine <=> ADP + Orthophosphate + beta-Alanyl-L-arginine (R00912, EC 6.3.2.11). Catalysed by carnosine synthase: CARNS1.
* beta-Alanine => Carnosine. ATP + L-Histidine + beta-Alanine <=> ADP + Orthophosphate + Carnosine (R01164, EC 6.3.2.11). Catalysed by carnosine synthase: CARNS1.
* Carnosine => beta-Alanine + L-Histidine. Carnosine + H2O <=> beta-Alanine + L-Histidine (R01166, EC 3.4.13.18, 3.4.13.20). Catalysed by beta-Ala-His dipeptidase: CNDP1 (109316708); cytosolic nonspecific dipeptidase: CNDP2 (109316734).
* beta-Alanine => beta-Alanyl-N(pi)-methyl-L-histidine. ATP + N(pi)-Methyl-L-histidine + beta-Alanine <=> ADP + Orthophosphate + beta-Alanyl-N(pi)-methyl-L-histidine (R03286, EC 6.3.2.11). Catalysed by carnosine synthase: CARNS1.
* beta-Alanyl-N(pi)-methyl-L-histidine => beta-Alanine. beta-Alanyl-N(pi)-methyl-L-histidine + H2O <=> beta-Alanine + N(pi)-Methyl-L-histidine (R03288, EC 3.4.13.20). Catalysed by beta-Ala-His dipeptidase: CNDP1.
* L-Aspartate => beta-Alanine. L-Aspartate <=> beta-Alanine + CO2 (R00489, EC 4.1.1.11, 4.1.1.15). Catalysed by glutamate decarboxylase: GAD2 (109307773), GAD1 (109323193); sulfinoalanine decarboxylase / aspartate 1-decarboxylase: GADL1 (109310916).
* Malonyl-CoA => Acetyl-CoA. Malonyl-CoA <=> Acetyl-CoA + CO2 (R00233, EC 4.1.1.9). Catalysed by malonyl-CoA decarboxylase: MLYCD (109310364).
* Spermine => Spermidine + 3-Aminopropanal. Spermine + Oxygen + H2O <=> Spermidine + 3-Aminopropanal + Hydrogen peroxide (R09076, EC 1.5.3.16). Catalysed by spermine oxidase: SMOX (109322208).
* 3-Aminopropanal => beta-Alanine. 3-Aminopropanal + NAD+ + H2O <=> beta-Alanine + NADH + H+ (R00904, EC 1.2.1.3, 1.2.1.5). Catalysed by aldehyde dehydrogenase (NAD+): ALDH2 (109312663), ALDH3A2 (109317196), ALDH16A1 (109320801); aldehyde dehydrogenase (NAD(P)+): 109318224, 109318228, 109318229; aldehyde dehydrogenase family 9 member A1: ALDH9A1 (109307135); aldehyde dehydrogenase family 7 member A1: ALDH7A1 (109323589).
* 4-Aminobutyraldehyde => 4-Aminobutanoate. 4-Aminobutyraldehyde + NAD+ + H2O <=> 4-Aminobutanoate + NADH + H+ (R02549, EC 1.2.1.3). Catalysed by aldehyde dehydrogenase (NAD+): ALDH2, ALDH3A2, ALDH16A1; aldehyde dehydrogenase family 9 member A1: ALDH9A1; aldehyde dehydrogenase family 7 member A1: ALDH7A1.
* 1,3-Diaminopropane => 3-Aminopropanal. 1,3-Diaminopropane + Oxygen + H2O <=> 3-Aminopropanal + Ammonia + Hydrogen peroxide (R03139, EC 1.4.3.21). Catalysed by primary-amine oxidase: 109306908, 109320387, 109320388.

## Compounds on the reference map, across all species
Acetyl-CoA; L-Aspartate; Malonyl-CoA; beta-Alanine; Propanoyl-CoA; Uracil; L-Histidine; 3-Oxopropanoate; Spermidine; 4-Aminobutanoate; Malonate; Carnosine; 5,6-Dihydrouracil; 4-Aminobutyraldehyde; Spermine; Propynoate; Pantothenate; Propenoyl-CoA; 1,3-Diaminopropane; 3-Hydroxypropanoate; N-Acetyl-beta-alanine; beta-Alanyl-N(pi)-methyl-L-histidine; beta-Alanyl-CoA; 3-Ureidopropionate; D-4'-Phosphopantothenate; Quinolinate; beta-Alanyl-L-arginine; beta-Alanyl-L-lysine; 3-Aminopropanal; 3-Hydroxypropionyl-CoA; beta-Nitropropanoate; 3-Aminopropiononitrile

## Modules complete in this genome
* Pyrimidine degradation, uracil => beta-alanine, thymine => 3-aminoisobutanoate (M00046)

## Related pathways
* Fatty acid biosynthesis; Pyrimidine metabolism; Alanine, aspartate and glutamate metabolism; Arginine and proline metabolism; Propanoate metabolism; Pantothenate and CoA biosynthesis
